Organism: Boudabousia marimammalium. Proteins placed by automatic annotation (unreviewed entries).

Sub-pathway: 5-phospho-alpha-D-ribose 1-diphosphate from D-ribose 5-phosphate (route I)
Step 1 of 1: ribose-phosphate diphosphokinase (EC 2.7.6.1). Genes: prs (BM477_02840, A0A1Q5PSB4)
  D-ribose 5-phosphate + ATP = 5-phospho-alpha-D-ribose 1-diphosphate + AMP + H(+) [RHEA:15609]

Pathway: 5-phospho-alpha-D-ribose 1-diphosphate biosynthesis (metabolic intermediate biosynthesis) in Boudabousia marimammalium.
